One subsystem of EMBL GEMs Aquamicrobium aerolatum DSM 21857, a genome-scale metabolic model of Aquamicrobium aerolatum DSM 21857: 5 reactions and 5 genes.
The model file names no subsystems; reactions are grouped by the subsystem or pathway that their identifiers have in BiGG, VMH, KEGG or MetaCyc, so a group may be only a fragment of its pathway.

- H+ + D-Lactaldehyde + NADH ⇌ (R)-Propane-1,2-diol + NAD+ in the cytosol. Lacaldehyde reductase (R-propane-1,2-diol forming) (EC 1.1.1.77), no gene assigned.
- Dihydroxyacetone phosphate → Methylglyoxal + Phosphate in the cytosol. Methylglyoxal synthase (EC 4.2.3.3), encoded by WP_091522003.1 (can also be spontaneous).
- H+ + Methylglyoxal + NADPH → Acetol + NADP+ in the cytosol. Aldose reductase (methylglyoxal) (EC 1.1.1.-), encoded by WP_091522056.1.
- Reduced glutathione + Methylglyoxal → (R)-S-Lactoylglutathione in the cytosol. Lactoylglutathione lyase (EC 4.4.1.5), encoded by WP_091519781.1.
- H2O + (R)-S-Lactoylglutathione → Reduced glutathione + H+ + D-Lactate in the cytosol. Hydroxyacylglutathione hydrolase (EC 3.1.2.6), encoded by WP_091521124.1 or WP_091524427.1.

Subsystem: Methylglyoxal Metabolism